Organism: Siansivirga zeaxanthinifaciens CC-SAMT-1. Proteins placed by automatic annotation (unreviewed entries).

Sub-pathway: UDP from UMP (UMPK route)
Step 1 of 1: UMP kinase (EC 2.7.4.22). Genes: pyrH (AW14_05260, A0A0C5WA01)
  UMP + ATP = UDP + ADP [RHEA:24400]

Sub-pathway: CTP from UDP
Step 2 of 2: CTP synthase (glutamine hydrolyzing) (EC 6.3.4.2). Genes: pyrG (AW14_10705, A0A0C5WMC6)
  UTP + L-glutamine + ATP + H2O = CTP + L-glutamate + ADP + phosphate + 2 H(+) [RHEA:26426]
  L-glutamine + H2O = L-glutamate + NH4(+) [RHEA:15889]
  UTP + NH4(+) + ATP = CTP + ADP + phosphate + 2 H(+) [RHEA:16597]

Pathway: CTP biosynthesis via de novo pathway (pyrimidine metabolism) in Siansivirga zeaxanthinifaciens CC-SAMT-1.
